Pathway: Glycerolipid metabolism - Shewanella yunxiaonensis
KEGG pathway syk00561
Organism: Shewanella yunxiaonensis (Prokaryotes > Bacteria > other Gammaproteobacteria > Shewanella)
The steps and any description are KEGG's general ones. This genome's genes are matched to them by orthology.
Class: Metabolism > Lipid metabolism

[Reactions]
* sn-Glycerol 3-phosphate => 1-Acyl-sn-glycerol 3-phosphate. sn-Glycerol 3-phosphate + Acyl-CoA <=> 1-Acyl-sn-glycerol 3-phosphate + CoA (R00851, EC 2.3.1.15). Catalysed by glycerol-3-phosphate O-acyltransferase: plsB (KDN34_00320).
* 1-Acyl-sn-glycerol 3-phosphate => Phosphatidate. Phosphatidate + CoA <=> 1-Acyl-sn-glycerol 3-phosphate + Acyl-CoA (R02241, EC 2.3.1.51). Catalysed by 1-acyl-sn-glycerol-3-phosphate acyltransferase: KDN34_02140.
* Acyl phosphate + sn-Glycerol 3-phosphate => 1-Acyl-sn-glycerol 3-phosphate. Acyl phosphate + sn-Glycerol 3-phosphate <=> 1-Acyl-sn-glycerol 3-phosphate + Orthophosphate (R12241, EC 2.3.1.275). Catalysed by acyl phosphate:glycerol-3-phosphate acyltransferase: plsY (KDN34_12170).
* 1,2-Diacyl-sn-glycerol => Phosphatidate. ATP + 1,2-Diacyl-sn-glycerol <=> ADP + Phosphatidate (R02240, EC 2.7.1.107). Catalysed by diacylglycerol kinase (ATP): KDN34_10100.
* Glycerol <=> Glycerone. Glycerol + NAD+ <=> Glycerone + NADH + H+ (R01034, EC 1.1.1.6). Catalysed by glycerol dehydrogenase: KDN34_01740.
* D-Glycerate => 2-Phospho-D-glycerate. D-Glycerate + ATP <=> 2-Phospho-D-glycerate + ADP (R08572, EC 2.7.1.165). Catalysed by glycerate 2-kinase: KDN34_06730.
* Acyl-[acyl-carrier protein] => Acyl phosphate. Acyl-[acyl-carrier protein] + Orthophosphate <=> Acyl phosphate + Acyl-carrier protein (R12240, EC 2.3.1.274). Catalysed by phosphate acyltransferase: plsX (KDN34_10020).
